Acetoin degradation in Limimonas halophila

Class: Ketone degradation. Proteins placed by automatic annotation (unreviewed entries).

Other members. Genes: SAMN05216241_102288 (A0A1G7NSN7)
